# Proteasome - Pichia kudriavzevii
KEGG pathway pkz03050
Organism: Pichia kudriavzevii (Eukaryotes > Fungi > Ascomycetes > Pichiomycetes)
Genes are placed on KEGG's reference pathway by orthology. The organism may not use every step.
Class: Genetic Information Processing > Folding, sorting and degradation

[Genes]
C5L36_0C05180: uncharacterized protein [K03033]
C5L36_0C01070: uncharacterized protein [K06693]
C5L36_0A03190: uncharacterized protein [K03035]
C5L36_0C06490: uncharacterized protein [K03036]
C5L36_0B08770: uncharacterized protein [K03037]
C5L36_0C06390: uncharacterized protein [K03038]
C5L36_0E04390: uncharacterized protein [K03039]
C5L36_0A02840: uncharacterized protein [K03030]
C5L36_0C05480: uncharacterized protein [K03031]
C5L36_0E00185: uncharacterized protein [K10881]
C5L36_0B12360: uncharacterized protein [K03029]
C5L36_0B10110: uncharacterized protein [K03028]
C5L36_0A09410: uncharacterized protein [K03032]
C5L36_0B11460: uncharacterized protein [K06691]
C5L36_0A12960: uncharacterized protein [K03061]
C5L36_0A13000: uncharacterized protein [K03062]
C5L36_0A09910: uncharacterized protein [K03066]
C5L36_0D03990: uncharacterized protein [K03064]
C5L36_0E00180: uncharacterized protein [K03065]
C5L36_0B05480: uncharacterized protein [K03063]
C5L36_0B08230: uncharacterized protein [K06699]
C5L36_0E04870: uncharacterized protein [K02730; EC 3.4.25.1]
C5L36_0B05790: uncharacterized protein [K02726; EC 3.4.25.1]
C5L36_0B00340: uncharacterized protein [K02728; EC 3.4.25.1]
C5L36_0E02060: uncharacterized protein [K02731; EC 3.4.25.1]
C5L36_0A11220: uncharacterized protein [K02729; EC 3.4.25.1]
C5L36_0D04890: uncharacterized protein [K02725; EC 3.4.25.1]
C5L36_0B10165: uncharacterized protein [K02727; EC 3.4.25.1]
C5L36_0A07980: uncharacterized protein [K02738; EC 3.4.25.1]
C5L36_0C06140: uncharacterized protein [K02739; EC 3.4.25.1]
C5L36_0E00530: uncharacterized protein [K02735; EC 3.4.25.1]
C5L36_0A02560: uncharacterized protein [K02734; EC 3.4.25.1]
C5L36_0B03010: uncharacterized protein [K02737; EC 3.4.25.1]
C5L36_0A09070: uncharacterized protein [K02732; EC 3.4.25.1]
C5L36_0C04710: uncharacterized protein [K02736; EC 3.4.25.1]
C5L36_0B11940: uncharacterized protein [K11599]
